Arginine and proline metabolism in unclassified Coprobacter (metagenomic species pangenome msp_1360)
Subsystem of Gut microbiome atlas model msp_1360, a genome-scale metabolic model of unclassified Coprobacter (metagenomic species pangenome msp_1360). It holds 20 reactions.
The model file names no subsystems; reactions are grouped by the subsystem or pathway that their identifiers have in BiGG, VMH, KEGG or MetaCyc, so a group may be only a fragment of its pathway.

1. L-Arginine carboxy-lyase (rxn00405), EC 4.1.1.19
   L-Arginine + H+ → CO2 + Agmatine  (cytosol)

2. Agmatine iminohydrolase (rxn01029), EC 3.5.3.12
   H2O + Agmatine → NH3 + N-Carbamoylputrescine  (cytosol)

3. N-Carbamoylputrescine amidohydrolase (rxn00853), EC 3.5.1.53
   H2O + 2 H+ + N-Carbamoylputrescine → CO2 + NH3 + Putrescine  (cytosol)

4. N2-Acetyl-L-ornithine amidohydrolase (rxn00469), EC 3.5.1.14, 3.5.1.16
   H2O + N-Acetylornithine → Acetate + Ornithine  (cytosol)

5. N2-Acetyl-L-ornithine:L-glutamate N-acetyltransferase (rxn01636), EC 2.3.1.35
   L-Glutamate + N-Acetylornithine ⇌ Ornithine + N-Acetyl-L-glutamate  (cytosol)

6. ATP:N-acetyl-L-glutamate 5-phosphotransferase (rxn01917), EC 2.7.2.8
   ATP + H+ + N-Acetyl-L-glutamate ⇌ ADP + n-acetylglutamyl-phosphate  (cytosol)

7. N-Acetyl-L-glutamate-5-semialdehyde:NADP+ 5-oxidoreductase (rxn02465), EC 1.2.1.38
   NADP + Phosphate + 2-Acetamido-5-oxopentanoate ⇌ NADPH + n-acetylglutamyl-phosphate  (cytosol)

8. L-Proline:NAD+ 5-oxidoreductase (rxn00929), EC 1.5.1.2
   NAD + L-Proline ⇌ NADH + H+ + 1-Pyrroline-5-carboxylate  (cytosol)

9. L-Proline:NADP+ 5-oxidoreductase (rxn00931), EC 1.5.1.2
   NADP + L-Proline ⇌ NADPH + H+ + 1-Pyrroline-5-carboxylate  (cytosol)

10. Creatinine amidohydrolase (rxn01374), EC 3.5.2.10
   H2O + Creatinine → Creatine  (cytosol)

11. alpha-Aminobutyryl histidine hydrolase (rxn01464), EC 3.4.13.3
   H2O + Homocarnosine ⇌ L-Histidine + GABA  (cytosol)

12. N2-Acetyl-L-ornithine:2-oxoglutarate aminotransferase (rxn01637), EC 2.6.1.11
   2-Oxoglutarate + N-Acetylornithine ⇌ L-Glutamate + 2-Acetamido-5-oxopentanoate  (cytosol)

13. Acetyl-CoA:L-glutamate N-acetyltransferase (rxn00192), EC 2.3.1.1
   Acetyl-CoA + L-Glutamate → CoA + H+ + N-Acetyl-L-glutamate  (cytosol)

14. Creatinine iminohydrolase (rxn02090), EC 3.5.4.21
   H2O + H+ + Creatinine → NH3 + N-Methylhydantoin  (cytosol)

15. trans-4-Hydroxy-L-proline:NAD+ 5-oxidoreductase (rxn02356), EC 1.5.1.2, 1.5.1.12
   NAD + trans-4-Hydroxy-L-proline ⇌ NADH + H+ + 3-Hydroxy-L-1-pyrroline-5-carboxylate  (cytosol)

16. trans-4-Hydroxy-L-proline:NADP+ 5-oxidoreductase (rxn02358), EC 1.5.1.2, 1.5.1.12
   NADP + trans-4-Hydroxy-L-proline ⇌ NADPH + H+ + 3-Hydroxy-L-1-pyrroline-5-carboxylate  (cytosol)

17. L-Glutamate-5-semialdehyde:NADP+ 5-oxidoreductase (phosphorylationg) (rxn02373), EC 1.2.1.41
   NADP + Phosphate + L-Glutamate5-semialdehyde ⇌ NADPH + L-Glutamyl 5-phosphate  (cytosol)

18. N-succinyl-L-glutamate 5-semialdehyde:NAD+ oxidoreductase (rxn03422), EC 1.2.1.71
   H2O + NAD + N-Succinyl-L-glutamate 5-semialdehyde → NADH + 2 H+ + N-Succinyl-L-glutamate  (cytosol)

19. L-arginine:pyruvate aminotransferase (rxn11731), EC 2.6.1.84
   Pyruvate + L-Arginine ⇌ L-Alanine + 2-Oxo-5-guanidinopentanoate  (cytosol)

20. carbamoyl-phosphate:N2-succinyl-L-ornithine carbamoyltransferase (rxn14372), EC 2.1.3.11
   Carbamoylphosphate + N2-Succinyl-L-ornithine ⇌ Phosphate + N-Succinyl-L-citrulline  (cytosol)